AGORA2 Parasporobacterium paucivorans DSM 15970: Pentose phosphate pathway
Organism: Parasporobacterium paucivorans DSM 15970
15 reactions and 14 genes.
Reactions are grouped by the subsystem they have in other AGORA2 strains.

reaction | equation | compartment | EC | gene rule | PMID
beta-D-Glucose-6-phosphateNADP+ 1-oxoreductase | beta-D-glucose 6-phosphate + NADP+ <=> 6-phospho-D-glucono-1,5-lactone + H+ + NADPH | cytoplasm | 1.1.1.49 | BUA79_RS09125 | -
Glucose 6-Phosphate Dehydrogenase | D-Glucose 6-phosphate + NADP+ <=> 6-phospho-D-glucono-1,5-lactone + H+ + NADPH | cytoplasm | 1.1.1.363, 1.1.1.49 | BUA79_RS09125 | -
Phosphogluconate Dehydrogenase | 6-Phospho-D-gluconate + NADP+ => CO2 + NADPH + D-ribulose 5-phosphate(2-) | cytoplasm | 1.1.1.351, 1.1.1.44 | BUA79_RS09120 | -
Ribulose 5-Phosphate 3-Epimerase | D-ribulose 5-phosphate(2-) <=> D-xylulose 5-phosphate(2-) | cytoplasm | 5.1.3.1 | BUA79_RS04855 | -
Transketolase | alpha-D-Ribose 5-phosphate + D-xylulose 5-phosphate(2-) <=> Glyceraldehyde 3-phosphate + Sedoheptulose 7-phosphate | cytoplasm | 2.2.1.1 | BUA79_RS03055 or BUA79_RS01625 or BUA79_RS01620 | -
2-Deoxy-D-ribose-5-phosphate acetaldehyde-lyase | 2-deoxy-D-ribose 5-phosphate(2-) <=> Acetaldehyde + Glyceraldehyde 3-phosphate | cytoplasm | 4.1.2.4 | BUA79_RS11560 | -
Transaldolase | Glyceraldehyde 3-phosphate + Sedoheptulose 7-phosphate <=> D-Erythrose 4-phosphate + D-Fructose 6-phosphate | cytoplasm | 2.2.1.2 | BUA79_RS01615 | -
Sedoheptulose 1,7-bisphosphate D-glyceraldehyde-3-phosphate-lyase | Sedoheptulose 1,7-bisphosphate <=> Dihydroxyacetone phosphate + D-Erythrose 4-phosphate | cytoplasm | 4.1.2.13 | BUA79_RS07070 | -
Transketolase | D-Erythrose 4-phosphate + D-xylulose 5-phosphate(2-) <=> D-Fructose 6-phosphate + Glyceraldehyde 3-phosphate | cytoplasm | 2.2.1.1 | BUA79_RS03055 or BUA79_RS01625 or BUA79_RS01620 | -
ATPSedoheptulose 7-phosphate 1-phosphotransferase | ATP + Sedoheptulose 7-phosphate => ADP + H+ + Sedoheptulose 1,7-bisphosphate | cytoplasm | 2.7.1.11 | BUA79_RS10110 or BUA79_RS09975 | -
Ribose-5-Phosphate Isomerase | alpha-D-Ribose 5-phosphate <=> D-ribulose 5-phosphate(2-) | cytoplasm | 5.3.1.6 | BUA79_RS02770 | -
phosphogluconate dehydrogenase, NAD-dependent | 6-Phospho-D-gluconate + NAD+ => CO2 + NADH + D-ribulose 5-phosphate(2-) | cytoplasm | - | BUA79_RS09120 | -
Phosphopentomutase | alpha-D-Ribose 1-phosphate <=> alpha-D-Ribose 5-phosphate | cytoplasm | 5.4.2.-, 5.4.2.2, 5.4.2.7 | BUA79_RS05325 | -
Phosphoribosylpyrophosphate Synthetase | ATP + alpha-D-Ribose 5-phosphate <=> AMP + H+ + 5-Phospho-alpha-D-ribose 1-diphosphate | cytoplasm | 2.7.6.1 | BUA79_RS02860 | -
2-Deoxy-D-Ribose 1-Phosphate 1, 5-Phosphomutase Ec:5.4.2.7 | 2-Deoxy-D-ribose 1-phosphate <=> 2-deoxy-D-ribose 5-phosphate(2-) | cytoplasm | 5.4.2.7 | BUA79_RS05325 | -

Genes: BUA79_RS11560, BUA79_RS07070, BUA79_RS09125, BUA79_RS09120, BUA79_RS10110, BUA79_RS09975, BUA79_RS05325, BUA79_RS02860, BUA79_RS04855, BUA79_RS02770, BUA79_RS01615, BUA79_RS03055, BUA79_RS01625, BUA79_RS01620